Pantothenate and CoA biosynthesis in unclassified Oscillibacter (metagenomic species pangenome msp_0670)
Subsystem of Gut microbiome atlas model msp_0670, a genome-scale metabolic model of unclassified Oscillibacter (metagenomic species pangenome msp_0670). It holds 8 reactions.
The model file names no subsystems; reactions are grouped by the subsystem or pathway that their identifiers have in BiGG, VMH, KEGG or MetaCyc, so a group may be only a fragment of its pathway.

1. (R)-Pantoate:NADP+ 2-oxidoreductase (rxn01790), EC 1.1.1.169
   NADPH + H+ + 2-Dehydropantoate => NADP + Pantoate  (cytosol)

2. ATP:pantothenate 4'-phosphotransferase (rxn02128), EC 2.7.1.33, 2.7.1.34
   ATP + Pantetheine => ADP + Phosphopantetheine  (cytosol)

3. ATP:pantetheine-4'-phosphate adenylyltransferase (rxn02175), EC 2.7.7.3
   ATP + Phosphopantetheine <=> PPi + Dephospho-CoA  (cytosol)

4. ATP:dephospho-CoA 3'-phosphotransferase (rxn00100), EC 2.7.1.24
   ATP + Dephospho-CoA => ADP + CoA  (cytosol)

5. 2,3-Dihydroxy-3-methylbutanoate:NADP+ oxidoreductase (isomerizing) (rxn02186), EC 1.1.1.86
   NADPH + H+ + ALCTT => NADP + 2,3-Dihydroxy-isovalerate  (cytosol)

6. ATP:pantothenate 4'-phosphotransferase (rxn03047), EC 2.7.1.33
   ATP + N-Pantothenoylcysteine <=> ADP + (R)-4'-Phosphopantothenoyl-L-cysteine  (cytosol)

7. N-[(R)-4'-Phosphopantothenoyl]-L-cysteine carboxy-lyase (rxn02341), EC 4.1.1.36
   H+ + (R)-4'-Phosphopantothenoyl-L-cysteine => CO2 + Phosphopantetheine  (cytosol)

8. ATP:pantothenate 4'-phosphotransferase (rxn12510), EC 2.7.1.33
   ATP + PAN => ADP + 4-phosphopantothenate  (cytosol)